Organism: Calamus simplicifolius
Source: MapMan bin assignment (PLAZA 5.0)

Genes assigned to this bin (2):
- CALSI_Maker00029449
- CALSI_Maker00041609

MapMan bin: Chromatin organisation > post-translational histone modification > histone acetylation > NuA4 histone acetyltransferase complex > assembly platform > platform component EAF1
Identifier: 12.3.1.1.2.1
Parent bin: Chromatin organisation > post-translational histone modification > histone acetylation > NuA4 histone acetyltransferase complex > assembly platform
